Organism: Opisthocomus hoazin. Proteins placed by automatic annotation (unreviewed entries).

Sub-pathway: serotonin from L-tryptophan
Step 1 of 2: tryptophan 5-monooxygenase (EC 1.14.16.4). Genes: N306_04350 (A0A091VUW7), N306_09656 (A0A091W6J9)
  (6R)-L-erythro-5,6,7,8-tetrahydrobiopterin + L-tryptophan + O2 = 5-hydroxy-L-tryptophan + (4aS,6R)-4a-hydroxy-L-erythro-5,6,7,8-tetrahydrobiopterin [RHEA:16709]

Pathway: serotonin biosynthesis (aromatic compound metabolism) in Opisthocomus hoazin.
